LPS core biosynthesis in Pandoraea captiosa

Class: Bacterial outer membrane biogenesis. Proteins placed by automatic annotation (unreviewed entries).

Member: lipid IVA 3-deoxy-D-manno-octulosonic acid transferase (EC 2.4.99.12). Genes: PCA31118_02535 (A0A5E5A576)
  lipid IVA (E. coli) + CMP-3-deoxy-beta-D-manno-octulosonate = alpha-Kdo-(2->6)-lipid IVA (E. coli) + CMP + H(+) [RHEA:28066]
